Pentose phosphate pathway - Pirellula staleyi
KEGG pathway psl00030
Organism: Pirellula staleyi (Prokaryotes > Bacteria > Planctomycetota > Pirellula)
Derived from the reference map by orthology, which does not show that the pathway is active here.
Class: Metabolism > Carbohydrate metabolism

The pentose phosphate pathway is a process of glucose turnover that produces NADPH as reducing equivalents and pentoses as essential parts of nucleotides. There are two different phases in the pathway. One is irreversible oxidative phase in which glucose-6P is converted to ribulose-5P by oxidative decarboxylation, and NADPH is generated. The other is reversible non-oxidative phase in which phosphorylated sugars are interconverted to generate xylulose-5P, ribulose-5P, and ribose-5P. Phosphoribosyl pyrophosphate (PRPP) formed from ribose-5P is an activated compound used in the biosynthesis of histidine and purine/pyrimidine nucleotides. This pathway map also shows the Entner-Doudoroff pathway where 6-P-gluconate is dehydrated and then cleaved into pyruvate and glyceraldehyde-3P.

[Pentose phosphate pathway (Pentose phosphate cycle) (module M00004, complete in this genome)]
1) beta-D-Glucose 6-phosphate => D-Glucono-1,5-lactone 6-phosphate. beta-D-Glucose 6-phosphate + NADP+ <=> D-Glucono-1,5-lactone 6-phosphate + NADPH + H+ (R02736, EC 1.1.1.363, 1.1.1.49). Catalysed by glucose-6-phosphate 1-dehydrogenase: Psta_2488. Alternatively: beta-D-Glucose 6-phosphate + NAD+ <=> D-Glucono-1,5-lactone 6-phosphate + NADH + H+ (R10907, EC 1.1.1.363). Catalysed by glucose-6-phosphate 1-dehydrogenase: Psta_2488.
2) D-Glucono-1,5-lactone 6-phosphate => 6-Phospho-D-gluconate. D-Glucono-1,5-lactone 6-phosphate + H2O <=> 6-Phospho-D-gluconate (R02035, EC 3.1.1.31). Catalysed by 6-phosphogluconolactonase: Psta_1125.
3) 6-Phospho-D-gluconate => D-Ribulose 5-phosphate. 6-Phospho-D-gluconate + NADP+ <=> D-Ribulose 5-phosphate + CO2 + NADPH + H+ (R01528, EC 1.1.1.44). Catalysed by 6-phosphogluconate dehydrogenase: Psta_2486. Alternatively: 6-Phospho-D-gluconate + NAD+ <=> D-Ribulose 5-phosphate + CO2 + NADH + H+ (R10221, EC 1.1.1.343). Catalysed by 6-phosphogluconate dehydrogenase: Psta_2486.
4) D-Ribulose 5-phosphate <=> D-Xylulose 5-phosphate (R01529, EC 5.1.3.1). Catalysed by ribulose-phosphate 3-epimerase: Psta_1420.
5) From the product of step 3: D-Ribulose 5-phosphate <=> D-Ribose 5-phosphate. D-Ribose 5-phosphate <=> D-Ribulose 5-phosphate (R01056, EC 5.3.1.6). Catalysed by ribose 5-phosphate isomerase B: Psta_2584.
6) D-Ribose 5-phosphate + D-Xylulose 5-phosphate <=> Sedoheptulose 7-phosphate + D-Glyceraldehyde 3-phosphate. Sedoheptulose 7-phosphate + D-Glyceraldehyde 3-phosphate <=> D-Ribose 5-phosphate + D-Xylulose 5-phosphate (R01641, EC 2.2.1.1). Catalysed by transketolase: Psta_1600.
7) Sedoheptulose 7-phosphate + D-Glyceraldehyde 3-phosphate <=> D-Erythrose 4-phosphate + D-Fructose 6-phosphate (R08575, EC 2.2.1.2). Catalysed by transaldolase: Psta_0117.
8) D-Erythrose 4-phosphate + D-Xylulose 5-phosphate <=> D-Fructose 6-phosphate + D-Glyceraldehyde 3-phosphate. D-Fructose 6-phosphate + D-Glyceraldehyde 3-phosphate <=> D-Erythrose 4-phosphate + D-Xylulose 5-phosphate (R01067, EC 2.2.1.1). Catalysed by transketolase: Psta_1600.
9) D-Fructose 6-phosphate <=> alpha-D-Glucose 6-phosphate. alpha-D-Glucose 6-phosphate <=> D-Fructose 6-phosphate (R13199, EC 5.3.1.9). Catalysed by glucose-6-phosphate isomerase: Psta_2907.
10) alpha-D-Glucose 6-phosphate <=> beta-D-Glucose 6-phosphate (R02739, EC 5.3.1.9). Catalysed by glucose-6-phosphate isomerase: Psta_2907.

[Formaldehyde assimilation, ribulose monophosphate pathway (module M00345, partly present)]
1) D-Ribulose 5-phosphate + Formaldehyde <=> D-arabino-Hex-3-ulose 6-phosphate. Reaction R05338. No gene is listed for this step.
2) D-arabino-Hex-3-ulose 6-phosphate <=> D-Fructose 6-phosphate. Reaction R05339. No gene is listed for this step.
3) D-Fructose 6-phosphate => D-Fructose 1,6-bisphosphate. ATP + D-Fructose 6-phosphate <=> ADP + D-Fructose 1,6-bisphosphate (R00756, EC 2.7.1.11). Catalysed by 6-phosphofructokinase 1: Psta_0329; ATP-dependent phosphofructokinase / diphosphate-dependent phosphofructokinase: Psta_0766, Psta_2483, Psta_4392.
4) D-Fructose 1,6-bisphosphate <=> D-Glyceraldehyde 3-phosphate. D-Fructose 1,6-bisphosphate <=> Glycerone phosphate + D-Glyceraldehyde 3-phosphate (R01068, EC 4.1.2.13). Catalysed by fructose-bisphosphate aldolase, class II: Psta_0847.

[Further reactions]
  2-Dehydro-3-deoxy-6-phospho-D-gluconate <=> D-Glyceraldehyde 3-phosphate + Pyruvate (R05605, EC 4.1.2.14). Catalysed by 2-dehydro-3-deoxyphosphogluconate aldolase / (4S)-4-hydroxy-2-oxoglutarate aldolase: Psta_4168.
  D-Ribose 5-phosphate <=> 5-Phospho-alpha-D-ribose 1-diphosphate. ATP + D-Ribose 5-phosphate <=> AMP + 5-Phospho-alpha-D-ribose 1-diphosphate (R01049, EC 2.7.6.1). Catalysed by ribose-phosphate pyrophosphokinase: Psta_2675.
  D-Fructose 6-phosphate <=> D-Fructose 1,6-bisphosphate. Diphosphate + D-Fructose 6-phosphate <=> Orthophosphate + D-Fructose 1,6-bisphosphate (R00764, EC 2.7.1.90). Catalysed by ATP-dependent phosphofructokinase / diphosphate-dependent phosphofructokinase: Psta_0766, Psta_2483, Psta_4392.
  D-Fructose 1,6-bisphosphate => D-Fructose 6-phosphate. D-Fructose 1,6-bisphosphate + H2O <=> D-Fructose 6-phosphate + Orthophosphate (R00762, EC 3.1.3.11). Catalysed by fructose-1,6-bisphosphatase I: Psta_4531.
  alpha-D-Glucose 6-phosphate <=> beta-D-Fructose 6-phosphate (R02740, EC 5.3.1.9). Catalysed by glucose-6-phosphate isomerase: Psta_2907.
  D-Glycerate => 2-Phospho-D-glycerate. D-Glycerate + ATP <=> 2-Phospho-D-glycerate + ADP (R08572, EC 2.7.1.165). Catalysed by glycerate 2-kinase: Psta_0794.
  D-Glucono-1,5-lactone => D-Gluconic acid. D-Glucono-1,5-lactone + H2O <=> D-Gluconic acid (R01519, EC 3.1.1.17). Catalysed by gluconolactonase: Psta_1774, Psta_1780, Psta_4204, Psta_4311.
  beta-D-Glucose <=> D-Glucono-1,5-lactone. beta-D-Glucose + NAD+ <=> D-Glucono-1,5-lactone + NADH + H+ (R01520, EC 1.1.1.47). Catalysed by glucose 1-dehydrogenase: Psta_2028, Psta_3574.
  beta-D-Glucose <=> D-Glucono-1,5-lactone. beta-D-Glucose + NADP+ <=> D-Glucono-1,5-lactone + NADPH + H+ (R01521, EC 1.1.1.47). Catalysed by glucose 1-dehydrogenase: Psta_2028, Psta_3574.
  2-Deoxy-D-ribose 5-phosphate <=> D-Glyceraldehyde 3-phosphate. 2-Deoxy-D-ribose 5-phosphate <=> D-Glyceraldehyde 3-phosphate + Acetaldehyde (R01066, EC 4.1.2.4). Catalysed by deoxyribose-phosphate aldolase: Psta_0067, Psta_1454.
  D-Glucose => D-Glucono-1,5-lactone. D-Glucose + Ubiquinone <=> D-Glucono-1,5-lactone + Ubiquinol (R06620, EC 1.1.5.2). Catalysed by quinoprotein glucose dehydrogenase: Psta_0686, Psta_2310.

[Other genes on the map]
  Psta_3187: Alcohol dehydrogenase GroES domain protein [K22969; EC 1.1.1.47]

[Compounds on the reference map, across all species]
Pyruvate; D-Glucose; D-Fructose 6-phosphate; D-Ribose 5-phosphate; D-Glyceraldehyde 3-phosphate; 5-Phospho-alpha-D-ribose 1-diphosphate; D-Ribose; 3-Phospho-D-glycerate; D-Glucono-1,5-lactone; D-Ribulose 5-phosphate; 2-Dehydro-3-deoxy-D-gluconate; beta-D-Glucose; D-Xylulose 5-phosphate; D-Gluconic acid; D-Glycerate; D-Erythrose 4-phosphate; 6-Phospho-D-gluconate; D-Fructose 1,6-bisphosphate; D-Glyceraldehyde; alpha-D-Ribose 1-phosphate; 2-Phospho-D-glycerate; alpha-D-Glucose 6-phosphate; 2-Deoxy-D-ribose 1-phosphate; 2-Deoxy-D-ribose 5-phosphate; D-Ribose 1,5-bisphosphate; beta-D-Glucose 6-phosphate; D-Ribulose 1,5-bisphosphate; 6-Phospho-2-dehydro-D-gluconate; D-Glucono-1,5-lactone 6-phosphate; Deoxyribose; Sedoheptulose; 2-Amino-2-deoxy-D-gluconate; 2-Dehydro-3-deoxy-6-phospho-D-gluconate; Sedoheptulose 7-phosphate; D-arabino-Hex-3-ulose 6-phosphate; 2-Keto-D-gluconic acid; D-Glucosaminate-6-phosphate

[Modules complete in this genome]
  Pentose phosphate pathway (Pentose phosphate cycle) (M00004)
  PRPP biosynthesis, ribose-5P => PRPP (M00005)
  Pentose phosphate pathway, oxidative phase, glucose-6P => ribulose-5P (M00006)
  Pentose phosphate pathway, non-oxidative phase, fructose-6P => ribose-5P (M00007)

[Related pathways]
  Glycolysis / Gluconeogenesis; Pentose and glucuronate interconversions; Galactose metabolism; Purine metabolism; Pyrimidine metabolism; Histidine metabolism; Glyoxylate and dicarboxylate metabolism; Vitamin B6 metabolism
